# Thiamine metabolism - Yersinia pestis CO92 (biovar Orientalis)
KEGG pathway ype00730
Organism: Yersinia pestis CO92 (biovar Orientalis) (Prokaryotes > Bacteria > Enterobacteria > Yersinia)
Genes are placed on KEGG's reference pathway by orthology. The organism may not use every step.
Class: Metabolism > Metabolism of cofactors and vitamins

[Thiamine biosynthesis, prokaryotes, AIR (+ DXP/tyrosine) => TMP/TPP (module M00127, partly present)]
1. Sulfur-carrier protein => Adenylyl-[sulfur-carrier protein]. Sulfur-carrier protein + ATP <=> Adenylyl-[sulfur-carrier protein] + Diphosphate (R07459, EC 2.7.7.73). Catalysed by sulfur carrier protein ThiS adenylyltransferase: thiF (YPO3741).
2. Adenylyl-[sulfur-carrier protein] => Thiocarboxy-[sulfur-carrier protein]. [Enzyme]-S-sulfanylcysteine + Adenylyl-[sulfur-carrier protein] + Reduced acceptor <=> AMP + Thiocarboxy-[sulfur-carrier protein] + [Enzyme]-cysteine + Acceptor (R07461, EC 2.8.1.4). Catalysed by tRNA uracil 4-sulfurtransferase: thiI (YPO3173).
3. New starting compound: L-Tyrosine => Iminoglycine. L-Tyrosine + S-Adenosyl-L-methionine + Reduced acceptor <=> Iminoglycine + 4-Cresol + 5'-Deoxyadenosine + L-Methionine + Acceptor (R10246, EC 4.1.99.19). Catalysed by 2-iminoacetate synthase: thiH (YPO3743).
4. 1-Deoxy-D-xylulose 5-phosphate + Iminoglycine + Thiocarboxy-[sulfur-carrier protein] => 2-[(2R,5Z)-2-Carboxy-4-methylthiazol-5(2H)-ylidene]ethyl phosphate. 1-Deoxy-D-xylulose 5-phosphate + Iminoglycine + Thiocarboxy-[sulfur-carrier protein] <=> 2-[(2R,5Z)-2-Carboxy-4-methylthiazol-5(2H)-ylidene]ethyl phosphate + Sulfur-carrier protein + 2 H2O (R10247, EC 2.8.1.10). Catalysed by thiazole synthase: thiG (YPO3742).
5. 2-[(2R,5Z)-2-Carboxy-4-methylthiazol-5(2H)-ylidene]ethyl phosphate => 2-(2-Carboxy-4-methylthiazol-5-yl)ethyl phosphate. Reaction R09977. No gene is listed for this step.
6. New starting compound: Aminoimidazole ribotide => 4-Amino-2-methyl-5-(phosphooxymethyl)pyrimidine. Aminoimidazole ribotide + S-Adenosyl-L-methionine <=> 4-Amino-2-methyl-5-(phosphooxymethyl)pyrimidine + 5'-Deoxyadenosine + L-Methionine + Formate + CO (R03472, EC 4.1.99.17). Catalysed by phosphomethylpyrimidine synthase: thiC (YPO3739).
7. 4-Amino-2-methyl-5-(phosphooxymethyl)pyrimidine => 4-Amino-5-hydroxymethyl-2-methylpyrimidine diphosphate. ATP + 4-Amino-2-methyl-5-(phosphooxymethyl)pyrimidine <=> ADP + 4-Amino-5-hydroxymethyl-2-methylpyrimidine diphosphate (R04509, EC 2.7.4.7). Catalysed by hydroxymethylpyrimidine/phosphomethylpyrimidine kinase: thiD (YPO2859).
8. 4-Amino-5-hydroxymethyl-2-methylpyrimidine diphosphate + 2-(2-Carboxy-4-methylthiazol-5-yl)ethyl phosphate => Thiamin monophosphate. 4-Amino-5-hydroxymethyl-2-methylpyrimidine diphosphate + 2-(2-Carboxy-4-methylthiazol-5-yl)ethyl phosphate <=> Thiamin monophosphate + Diphosphate + CO2 (R10712, EC 2.5.1.3). Catalysed by thiamine-phosphate pyrophosphorylase: thiE (YPO3740).
9. Thiamin monophosphate => Thiamin diphosphate. ATP + Thiamin monophosphate <=> ADP + Thiamin diphosphate (R00617, EC 2.7.4.16). Catalysed by thiamine-monophosphate kinase: thiL (YPO3180).

[Thiamine salvage pathway, HMP/HET => TMP (module M00899, partly present)]
1. 5-(2-Hydroxyethyl)-4-methylthiazole => 4-Methyl-5-(2-phosphooxyethyl)thiazole. Reaction R04448. No gene is listed for this step.
2. New starting compound: 4-Amino-5-hydroxymethyl-2-methylpyrimidine => 4-Amino-2-methyl-5-(phosphooxymethyl)pyrimidine. ATP + 4-Amino-5-hydroxymethyl-2-methylpyrimidine <=> ADP + 4-Amino-2-methyl-5-(phosphooxymethyl)pyrimidine (R03471, EC 2.7.1.49). Catalysed by hydroxymethylpyrimidine/phosphomethylpyrimidine kinase: thiD.
3. 4-Amino-2-methyl-5-(phosphooxymethyl)pyrimidine => 4-Amino-5-hydroxymethyl-2-methylpyrimidine diphosphate. Reaction R04509 (thiD), as in step 7 of module M00127.
4. 4-Amino-5-hydroxymethyl-2-methylpyrimidine diphosphate + 4-Methyl-5-(2-phosphooxyethyl)thiazole => Thiamin monophosphate. 4-Amino-5-hydroxymethyl-2-methylpyrimidine diphosphate + 4-Methyl-5-(2-phosphooxyethyl)thiazole <=> Diphosphate + Thiamin monophosphate (R03223, EC 2.5.1.3). Catalysed by thiamine-phosphate pyrophosphorylase: thiE.

[Further reactions]
- Thiamin monophosphate => Thiamine. Thiamin monophosphate + H2O <=> Thiamine + Orthophosphate (R02135, EC 3.1.3.1, 3.1.3.100). Catalysed by alkaline phosphatase: phoA (YPO2298); ribosome biogenesis GTPase / thiamine phosphate phosphatase: YPO0365.
- Thiamin diphosphate => Thiamin monophosphate. Thiamin diphosphate + H2O <=> Thiamin monophosphate + Orthophosphate (R00615, EC 3.6.1.-). Catalysed by ribosome biogenesis GTPase / thiamine phosphate phosphatase: YPO0365.
- Thiamin diphosphate => Thiamin triphosphate. Thiamin diphosphate + ADP <=> Thiamin triphosphate + AMP (R11319, EC 2.7.4.3). Catalysed by adenylate kinase: adk (YPO3118).
- Thiamine => Thiamin monophosphate. ATP + Thiamine <=> ADP + Thiamin monophosphate (R02134, EC 2.7.1.89). Catalysed by thiamine kinase: YPO1614.
- D-Glyceraldehyde 3-phosphate + Pyruvate => 1-Deoxy-D-xylulose 5-phosphate. Pyruvate + D-Glyceraldehyde 3-phosphate <=> 1-Deoxy-D-xylulose 5-phosphate + CO2 (R05636, EC 2.2.1.7). Catalysed by 1-deoxy-D-xylulose-5-phosphate synthase: b0420 (YPO3177).
- [Enzyme]-cysteine + L-Cysteine => [Enzyme]-S-sulfanylcysteine. [Enzyme]-cysteine + L-Cysteine <=> [Enzyme]-S-sulfanylcysteine + L-Alanine (R07460, EC 2.8.1.7). Catalysed by cysteine desulfurase: iscS (YPO2896), YPO2138.
